# Wnt signaling pathway - Leguminivora glycinivorella (soybean pod borer)
KEGG pathway lgly04310
Organism: Leguminivora glycinivorella (soybean pod borer) (Eukaryotes > Animals > Insects > Lepidoptera)
The steps and any description are KEGG's general ones. This genome's genes are matched to them by orthology.
Class: Environmental Information Processing > Signal transduction

Wnt proteins are secreted morphogens that are required for basic developmental processes, such as cell-fate specification, progenitor-cell proliferation and the control of asymmetric cell division, in many different species and organs. There are at least three different Wnt pathways: the canonical pathway, the planar cell polarity (PCP) pathway and the Wnt/Ca2+ pathway. In the canonical Wnt pathway, the major effect of Wnt ligand binding to its receptor is the stabilization of cytoplasmic beta-catenin through inhibition of the bea-catenin degradation complex. Beta-catenin is then free to enter the nucleus and activate Wnt-regulated genes through its interaction with TCF (T-cell factor) family transcription factors and concomitant recruitment of coactivators. Planar cell polarity (PCP) signaling leads to the activation of the small GTPases RHOA (RAS homologue gene-family member A) and RAC1, which activate the stress kinase JNK (Jun N-terminal kinase) and ROCK (RHO-associated coiled-coil-containing protein kinase 1) and leads to remodelling of the cytoskeleton and changes in cell adhesion and motility. WNT-Ca2+ signalling is mediated through G proteins and phospholipases and leads to transient increases in cytoplasmic free calcium that subsequently activate the kinase PKC (protein kinase C) and CAMKII (calcium calmodulin mediated kinase II) and the phosphatase calcineurin.

Interactions and regulation (reference wiring, genes placed by orthology)
- por activates Wnt6 group (Wnt6, Wnt2, Wnt4, Wnt10, wg, 125240480 [WNT4], 125234165 [WNT5], 125240737 [WNT11]).
- Wnt6 group activates fz4/fz2/125230985 [FZD9_10] and arr.
- arr binds fz4/fz2/125230985 [FZD9_10].
- Notum inhibits Wnt6 group.
- Pka-C1 group (Pka-C1, 125227644 [PKA], 125228902 [PKA], 125228903 [PKA], 125228904 [PKA]) binds Psn.
- Pka-C1 group inhibits sgg.
- Pka-C1 group phosphorylates arm.
- sgg inhibits arm by phosphorylation.
- arm activates pan.
- pan induces expression of Myc, Jra and cycD/125228798 [CCND3].
- Psn activates arm.
- CKIalpha binds Axn and arm.
- Axn binds sgg, 125234821 [APC] and arm.
- 125234821 [APC] binds arm.
- 125229565 [LZTS2] inhibits arm.
- Tak1 phosphorylates nmo.
- nmo inhibits pan by phosphorylation.
- pont binds pan and arm.
- Med activates pan.
- nej binds pan.
- 125225845 [WIF1] inhibits Wnt6 group.
- 125230274 [BAMBI] activates arr and fz4/fz2/125230985 [FZD9_10] by binding.
- p53 acts indirectly on 125227944 [SIAH1] group (125227944 [SIAH1], 125231787 [SIAH1], 125236309 [SIAH1], 125236311 [SIAH1]).
- 125227944 [SIAH1] group binds 125231273 [CACYBP] and arm.
- 125231273 [CACYBP] binds SkpA.
- SkpA binds ebi.
- ebi binds 125234821 [APC].
- ebi ubiquitinates arm.
- 125234821 [APC] binds SkpA.
- slmb ubiquitinates arm.
- slmb binds SkpA.
- SkpA binds Cul1.
- Cul1 binds Roc1a.
- Gro/125234038 [GRO] inhibits pan.
- p120ctn inhibits pan.
- esn binds Vang.
- Rho1 acts indirectly on bsk.
- Rho1 dissociates from DAAM.
- 125240737 [WNT11] activates fz4/fz2/125230985 [FZD9_10].
- fz4/fz2/125230985 [FZD9_10] binds dlp, Ror/125226796 [ROR1] and dnt/Drl-2.
- Mtl/RhoL/125233068 [RAC1] activates bsk.
- 125234165 [WNT5] activates fz4/fz2/125230985 [FZD9_10].
- fz4/fz2/125230985 [FZD9_10] acts indirectly on Plc21C/norpA.
- Plc21C/norpA is linked to CaMKII, Cna/CanB and Pkc53E via Calcium cation.

Genes
- por (125241904): protein-serine O-palmitoleoyltransferase porcupine [K00181; EC 2.3.1.250]
- wg (125226784): protein Wnt-1 [K03209]
- 125240480: LOW QUALITY PROTEIN: protein Wnt-4-like [K00408]
- 125234165: protein Wnt-5b-like isoform X1 [K00444]
- Wnt6 (125227200): protein Wnt-6 [K00445]
- Wnt2 (125242217): LOW QUALITY PROTEIN: protein Wnt-7b-like [K00572]
- Wnt4 (125227512): protein Wnt-4 [K01064]
- Wnt10 (125227511): protein Wnt-10a [K01357]
- 125240737: protein Wnt-11-like isoform X1 [K01384]
- Notum (125229405): palmitoleoyl-protein carboxylesterase NOTUM [K19882; EC 3.1.1.98]
- 125225845: protein shifted-like isoform X1 [K01691]
- dally (125241604): division abnormally delayed protein [K02306]
- rk (125235903): LOW QUALITY PROTEIN: lutropin-choriogonadotropic hormone receptor [K08399]
- fz4 (125230898): frizzled-4 [K02354]
- fz2 (125231689): frizzled-2 isoform X1 [K02375]
- 125230985: frizzled-10-like [K02842]
- arr (125228610): LOW QUALITY PROTEIN: low-density lipoprotein receptor-related protein 6 [K03068]
- 125230274: BMP and activin membrane-bound inhibitor homolog [K10162]
- CkIIalpha (125225118): casein kinase II subunit alpha isoform X1 [K03097; EC 2.7.11.1]
- 125227092: casein kinase II subunit beta-like [K03115]
- CkIIbeta (125240419): casein kinase II subunit beta isoform X1 [K03115]
- 125241175: casein kinase II subunit beta-like [K03115]
- nkd (125225656): protein naked cuticle homolog [K03213]
- sgg (125235191): glycogen synthase kinase-3 beta isoform X1 [K03083; EC 2.7.11.26]
- arm (125227827): LOW QUALITY PROTEIN: armadillo segment polarity protein [K02105]
- Axn (125233045): LOW QUALITY PROTEIN: axin [K02157]
- 125234821: adenomatous polyposis coli protein-like [K02085]
- CKIalpha (125238275): casein kinase I-like isoform X1 [K08957; EC 2.7.11.1]
- pan (125237359): protein pangolin, isoforms A/H/I/S isoform X1 [K04491]
- 125229565: leucine zipper putative tumor suppressor 2 isoform X1 [K26471]
- 125234038: LOW QUALITY PROTEIN: protein groucho-like [K04497]
- Gro (125234180): protein groucho-like [K04497]
- p120ctn (125237450): catenin delta-2 isoform X1 [K23491]
- nej (125229126): histone acetyltransferase p300-like [K04498; EC 2.3.1.48]
- pont (125226588): ruvB-like helicase 1 [K04499; EC 5.6.2.4]
- Med (125226642): mothers against decapentaplegic homolog 4 isoform X1 [K04501]
- Smox (125238668): mothers against decapentaplegic homolog 3 [K23605]
- Tak1 (125231055): mitogen-activated protein kinase kinase kinase 7-like [K04427; EC 2.7.11.25]
- nmo (125228404): LOW QUALITY PROTEIN: serine/threonine-protein kinase NLK2 [K04468; EC 2.7.11.24]
- Myc (125231759): myc proto-oncogene protein [K04377]
- Jra (125234718): transcription factor JunD [K04448]
- cycD (125228855): G1/S-specific cyclin-D2-like [K10151]
- 125228798: G1/S-specific cyclin-D3 [K10152]
- Psn (125232385): presenilin-1 isoform X1 [K04505; EC 3.4.23.-]
- 125227644: cAMP-dependent protein kinase catalytic subunit 1-like [K04345; EC 2.7.11.11]
- 125228902: cAMP-dependent protein kinase catalytic subunit gamma-like [K04345; EC 2.7.11.11]
- 125228903: cAMP-dependent protein kinase catalytic subunit alpha-like [K04345; EC 2.7.11.11]
- 125228904: cAMP-dependent protein kinase catalytic subunit alpha-like [K04345; EC 2.7.11.11]
- Pka-C1 (125229566): cAMP-dependent protein kinase catalytic subunit 1 [K04345; EC 2.7.11.11]
- p53 (125236351): cellular tumor antigen p53 [K04451]
- 125227944: E3 ubiquitin-protein ligase SIAH1A-like [K04506; EC 2.3.2.27]
- 125231787: cysteine and histidine-rich protein 1-like isoform X1 [K04506; EC 2.3.2.27]
- 125236309: E3 ubiquitin-protein ligase SIAH1-like [K04506; EC 2.3.2.27]
- 125236311: E3 ubiquitin-protein ligase sina-like isoform X1 [K04506; EC 2.3.2.27]
- 125231273: calcyclin-binding protein [K04507]
- SkpA (125228609): S-phase kinase-associated protein 1 [K03094]
- ebi (125241120): F-box-like/WD repeat-containing protein TBL1X [K04508]
- slmb (125239958): F-box/WD repeat-containing protein 11 [K03362]
- Cul1 (125238688): cullin-1 isoform X1 [K03347]
- Roc1a (125229067): RING-box protein 1A [K03868; EC 2.3.2.32]
- stan (125226081): LOW QUALITY PROTEIN: protocadherin-like wing polarity protein stan [K04600]
- Vang (125229672): vang-like protein 1 [K04510]
- esn (125234834): protein prickle-like [K04511]
- dgo (125231252): ankyrin repeat domain-containing protein 6 [K21435]
- DAAM (125235312): disheveled-associated activator of morphogenesis 1-A isoform X1 [K04512]
- Rho1 (125234376): ras-like GTP-binding protein Rho1 isoform X1 [K04513]
- 125233068: ras-related C3 botulinum toxin substrate 2 [K04392]
- Mtl (125240148): ras-related C3 botulinum toxin substrate 1 [K04392]
- RhoL (125240893): ras-like GTP-binding protein RhoL [K04392]
- bsk (125230949): stress-activated protein kinase JNK isoform X1 [K04440; EC 2.7.11.24]
- dlp (125240857): glypican-4 [K08110]
- 125226796: NT-3 growth factor receptor-like isoform X1 [K05122; EC 2.7.10.1]
- Ror (125238250): tyrosine-protein kinase transmembrane receptor Ror [K05122; EC 2.7.10.1]
- dnt (125225268): tyrosine-protein kinase Drl-like [K05128; EC 2.7.10.1]
- Drl-2 (125225641): tyrosine-protein kinase Drl [K05128; EC 2.7.10.1]
- Plc21C (125225016): uncharacterized protein LOC125225016 [K05858; EC 3.1.4.11]
- norpA (125235234): 1-phosphatidylinositol 4,5-bisphosphate phosphodiesterase isoform X1 [K05858; EC 3.1.4.11]
- CaMKII (125226115): calcium/calmodulin-dependent protein kinase type II alpha chain [K04515; EC 2.7.11.17]
- Cna (125228219): serine/threonine-protein phosphatase 2B catalytic subunit 3-like [K04348; EC 3.1.3.16]
- CanB (125235199): calcineurin subunit B type 2 isoform X1 [K06268]
- Pkc53E (125230182): protein kinase C, brain isozyme [K02677; EC 2.7.11.13]
